Organism: Tropilaelaps mercedesae. Proteins placed by automatic annotation (unreviewed entries).

Member: heparosan-N-sulfate-glucuronate 5-epimerase (EC 5.1.3.17). Genes: BIW11_02303 (A0A1V9WZW6)
  [heparosan-N-sulfate](n) = [heparan-N-sulfate](n) [RHEA:20197]
Other members. Genes: BIW11_10451 (A0A1V9XFK9)

Pathway: heparin biosynthesis (glycan metabolism) in Tropilaelaps mercedesae.
